Glycine, serine and threonine metabolism in Devosia soli GH2 10
Subsystem of EMBL GEMs Devosia soli GH2 10, a genome-scale metabolic model of Devosia soli GH2 10. It holds 3 reactions and 2 genes.
The model file names no subsystems; reactions are grouped by the subsystem or pathway that their identifiers have in BiGG, VMH, KEGG or MetaCyc, so a group may be only a fragment of its pathway.

1. Betaine-aldehyde dehydrogenase, EC 1.2.1.8
   Betaine aldehyde + H2O + NAD+ → Glycine betaine + 2 H+ + NADH  (cytosol)
   Genes: WP_083983098.1

2. Glycine-cleavage complex, EC 1.4.4.2
   Glycine + H+ + Lipoylprotein → CO2 + S Aminomethyldihydrolipoylprotein  (cytosol)

3. SER AL, EC 4.3.1.19
   L-Serine → H+ + Pyruvate + Ammonia  (cytosol)
   Genes: WP_046144908.1